One subsystem of AGORA2 Corynebacterium amycolatum SK46, a genome-scale metabolic model of Corynebacterium amycolatum SK46, version 2.01: 4 reactions and 7 genes.

1. 5 carboxy 2 oxohept 3 enedioate decarboxylation, EC 4.1.1.68
   5-Carboxy-2-oxohept-3-enedioate + H+ → 2-Hydroxyhepta-2-4-dienedioate + CO2  (cytosol)
   Genes: g.2252.peg.1638
   MetaNetX MNXR85217

2. Arogenate dehydrogenase (NAD+), EC 1.3.1.43
   L-Arogenate + NAD+ ⇌ CO2 + NADH + L-tyrosine  (cytosol)
   Genes: 553204.6.1301_22.peg
   MetaNetX MNXR7251

3. Arogenate dehydrogenase (NADP+), EC 1.3.1.78
   L-Arogenate + NADP+ ⇌ CO2 + NADPH + L-tyrosine  (cytosol)
   Genes: g.2252.peg.714
   MetaNetX MNXR8606

4. Tyrosine Transaminase, EC 2.6.1.1, 2.6.1.5, 2.6.1.57, 2.6.1.9
   2-Oxoglutarate + L-tyrosine ⇌ 3-(4-hydroxyphenyl)pyruvate + L-glutamate  (cytosol)
   Genes: 553204.6.1307_17.peg or 553204.6.1962_21.peg or 553204.6.807_21.peg or 553204.6.843_20.peg
   KEGG R00734; MetaNetX MNXR105000

Genes: g.2252.peg.1638, 553204.6.1301_22.peg, g.2252.peg.714, 553204.6.1307_17.peg, 553204.6.1962_21.peg, 553204.6.807_21.peg, 553204.6.843_20.peg

Subsystem: Tyrosine metabolism